Cysteine Metabolism in Chitinophaga terrae Kim and Jung 2007 DSM 23920
Subsystem of EMBL GEMs Chitinophaga terrae Kim and Jung 2007 DSM 23920, a genome-scale metabolic model of Chitinophaga terrae Kim and Jung 2007 DSM 23920. It holds 12 reactions and 15 genes.
The model file names no subsystems; reactions are grouped by the subsystem or pathway that their identifiers have in BiGG, VMH, KEGG or MetaCyc, so a group may be only a fragment of its pathway.

- Cys-Gly + H2O → L-Cysteine + Glycine in the cytosol. Alanyl aminopeptidase (cys-gly) (EC 3.4.13.18), encoded by WP_089758908.1 or WP_089760123.1 or WP_089762500.1.
- L-Cysteine + H2O → Hydrogen sulfide + Ammonium + Pyruvate in the cytosol. Cysteine Desulfhydrase (EC 4.4.1.8), encoded by WP_089762079.1 or WP_089764016.1.
- O-Acetyl-L-serine + Hydrogen sulfide → Acetate + L-Cysteine + H+ in the cytosol. Cysteine synthase (EC 2.5.1.65), encoded by WP_089763746.1 or WP_089765809.1.
- L-Cysteine → L-Alanine + Sulfur in the cytosol. Cysteine desulfurase, encoded by WP_089762500.1.
- 2-Oxoglutarate + L-Cysteine ⇌ L-Glutamate + Mercaptopyruvate in the cytosol. Cysteine transaminase (EC 2.6.1.3), encoded by WP_089761938.1.
- ATP + GTP + H2O + Sulfate → Adenosine 5'-phosphosulfate + GDP + Phosphate + Diphosphate in the cytosol. Sulfate adenyltransferase (EC 2.7.7.4), encoded by WP_089760153.1 or (WP_089764841.1 and WP_089764842.1).
- Adenosine 5'-phosphosulfate + ATP → ADP + H+ + 3'-Phosphoadenylyl sulfate in the cytosol. Adenylyl-sulfate kinase (EC 2.7.1.25), encoded by WP_089760524.1 or (WP_089764841.1 and WP_089764842.1).
- 3'-Phosphoadenylyl sulfate + Reduced thioredoxin → 2 H+ + Adenosine 3',5'-bisphosphate + Sulfite + Oxidized thioredoxin in the cytosol. Phosphoadenylyl-sulfate reductase (thioredoxin) (EC 1.8.4.8), encoded by WP_089762188.1.
- H2O + Adenosine 3',5'-bisphosphate → AMP + Phosphate in the cytosol. 3',5'-bisphosphate nucleotidase (EC 3.1.3.7), encoded by WP_089762988.1.
- Acetyl-CoA + L-Serine ⇌ O-Acetyl-L-serine + CoA in the cytosol. Serine O-acetyltransferase (EC 2.3.1.30), encoded by WP_089765811.1.
- O-Acetyl-L-serine + Thiosulfate → Acetate + S-Sulfo-L-cysteine in the cytosol. O-acetyl-L-serine sulfhydrylase (EC 2.5.1.47), encoded by WP_089765809.1.
- 2 Reduced glutathione + S-Sulfo-L-cysteine → L-Cysteine + Oxidized glutathione + H+ + Sulfite in the cytosol. S-sulfo-L-cysteine sulfite lyase, no gene assigned.